# Enzyme classification > EC_2 transferases > EC_2.6 transferase transferring nitrogenous group

Organism: Brassica rapa
Source: MapMan bin assignment (PLAZA 5.0)

Genes assigned to this bin (2):
- BraA02t07331Z
- BraA03t15037Z

Identifier: 50.2.6
Parent bin: Enzyme classification > EC_2 transferases
